Strand-asynchronous mitochondrial DNA replication

Organism: Mus musculus
Source: Reactome R-MMU-9913635; GO: mitochondrial DNA replication (GO:0006264)

Inferred computationally, by protein orthology, from the curated human pathway; names of forms and residue numbers follow that pathway's proteins.

Part of: DNA Replication

Evidence (PubMed): 10677218, 30239839, 21878356, 34604445, 27220468, 2982153, 15167897, 8670814, 34423452, 25635099, 35947649, 22207204, 29931097, 32213598, 22965135, 12437923, 29880722, 30605451, 23090476, 30102370, 18685103, 29290614, 32283748, 20798345, 38594940, 36381197, 36744436, 26303841, 35819194, 16790426, 16230534, 30949702, 33230761, 26253742, 20129056, 34500456, 30256971, 9182553, 25474639, 21840902, 23595151

Steps in order:

Reaction 1: TWNK (PEO1) unwinds double-stranded mitochondrial DNA at the replication fork
Inputs: ATP + Mitochondrial H strand replisome with unwound replication fork
Outputs: ADP + Pi + Mitochondrial H strand replisome with unwound replication fork
Location: mitochondrial matrix
Enzyme or catalyst: Mitochondrial H strand replisome with unwound replication fork, 5'-3' DNA helicase activity (active unit: TWNK hexamer) (EC 5.6.2.3)
Where:
  Mitochondrial H strand replisome with unwound replication fork = complex of POLG:POLG2, TWNK hexamer, H strand RNA primer:Mitochondrial genome with unwound replication fork
  POLG:POLG2 = complex of POLG:Mg2+, 2 POLG2(?-485)
  POLG:Mg2+ = complex of Mg2+, POLG
  TWNK hexamer = complex of 6 TWNK
  H strand RNA primer:Mitochondrial genome with unwound replication fork = complex of Ghost homologue of Mitochondrial genome, Ghost homologue of Heavy strand RNA primer
Evidence (PubMed): 23393161, 27226550, 18685103, 34604445, 32213598, 36528058, 15167897, 21840902, 22383523
Next: step 2

Reaction 2: POLG in the replisome polymerizes the H strand
Inputs: TTP + dATP + dGTP + dCTP + Mitochondrial H strand replisome with unwound replication fork
Outputs: PPi + Mitochondrial H strand replisome:H strand RNA primer:nascent H strand DNA
Location: mitochondrial matrix
Enzyme or catalyst: Mitochondrial H strand replisome with unwound replication fork, DNA-directed DNA polymerase activity (active unit: POLG) (EC 2.7.7.7)
Where:
  TTP = dTTP(4-)
  Mitochondrial H strand replisome:H strand RNA primer:nascent H strand DNA = complex of Ghost homologue of Mitochondrial genome, POLG:POLG2, TWNK hexamer, H strand RNA primer:nascent H strand DNA
  H strand RNA primer:nascent H strand DNA = complex of Ghost homologue of Heavy strand RNA primer, Ghost homologue of nascent H strand DNA
Evidence (PubMed): 10677218, 18685103, 19837034, 15167897, 16574152, 37592734, 36744436, 10608893
Next: step 3

Reaction 3: SSBP1 binds the displaced parental H strand
Inputs: SSBP1 tetramer + Mitochondrial H strand replisome:H strand RNA primer:nascent H strand DNA
Outputs: SSBP1:Mitochondrial H strand replisome:H strand RNA primer:nascent H strand
Location: mitochondrial matrix
Where:
  SSBP1 tetramer = complex of 4 SSBP1
  SSBP1:Mitochondrial H strand replisome:H strand RNA primer:nascent H strand = complex of SSBP1 tetramer, Ghost homologue of Mitochondrial genome, POLG:POLG2, TWNK hexamer, H strand RNA primer:nascent H strand DNA
Evidence (PubMed): 33847964, 21953457, 34604445, 21060847, 30256971, 25474639, 28615444, 36744436
Next: step 4

Reaction 4: POLRMT and POLG bind the mitochondrial L strand replication origin (OriL)
Inputs: POLRMT + POLG:POLG2 + SSBP1:Mitochondrial H strand replisome:H strand RNA primer:nascent H strand
Outputs: POLRMT:POLG:PEO1:OriL:Mitochondrial H strand replisome:H strand RNA primer:nascent H strand DNA
Location: mitochondrial matrix
Where:
  POLRMT:POLG:PEO1:OriL:Mitochondrial H strand replisome:H strand RNA primer:nascent H strand DNA = complex of SSBP1 tetramer, Ghost homologue of Mitochondrial genome, 2 POLG:POLG2, POLRMT, TWNK hexamer, H strand RNA primer:nascent H strand DNA
Evidence (PubMed): 23090476, 20129056, 34423452
Next: step 5

Reaction 5: POLRMT polymerizes RNA primer for mitochondrial L strand replication
Inputs: ATP + CTP + GTP + POLRMT:POLG:PEO1:OriL:Mitochondrial H strand replisome:H strand RNA primer:nascent H strand DNA + UTP
Outputs: L strand primer:Mitochondrial L strand replisome:Mitochondrial H strand replisome:H strand RNA primer:nascent H strand DNA + PPi + POLRMT
Location: mitochondrial matrix
Enzyme or catalyst: POLRMT:POLG:PEO1:OriL:Mitochondrial H strand replisome:H strand RNA primer:nascent H strand DNA, DNA-directed RNA polymerase activity (active unit: POLRMT) (EC 2.7.7.6)
Where:
  L strand primer:Mitochondrial L strand replisome:Mitochondrial H strand replisome:H strand RNA primer:nascent H strand DNA = complex of Ghost homologue of Light strand RNA primer, SSBP1 tetramer, Ghost homologue of Mitochondrial genome, POLG:POLG2, 2 TWNK hexamer, POLG, H strand RNA primer:nascent H strand DNA
Evidence (PubMed): 18685103, 20129056, 34423452
Next: step 6

Reaction 6: POLG in the replisome polymerizes the L strand
Inputs: L strand primer:Mitochondrial L strand replisome:Mitochondrial H strand replisome:H strand RNA primer:nascent H strand DNA + TTP + dATP + dGTP + dCTP
Outputs: PPi + L strand RNA primer:nascent L strand DNA:Mitochondrial L strand replisome:Mitochondrial H strand replisome:H strand RNA primer:nascent H strand DNA
Location: mitochondrial matrix
Enzyme or catalyst: L strand primer:Mitochondrial L strand replisome:Mitochondrial H strand replisome:H strand RNA primer:nascent H strand DNA, DNA-directed DNA polymerase activity (active unit: POLG) (EC 2.7.7.7)
Where:
  L strand RNA primer:nascent L strand DNA:Mitochondrial L strand replisome:Mitochondrial H strand replisome:H strand RNA primer:nascent H strand DNA = complex of SSBP1 tetramer, L strand RNA primer:nascent L strand DNA, Ghost homologue of Mitochondrial genome, 2 POLG:POLG2, 2 TWNK hexamer, H strand RNA primer:nascent H strand DNA
  L strand RNA primer:nascent L strand DNA = complex of Ghost homologue of Light strand RNA primer, Ghost homologue of nascent L strand DNA
Evidence (PubMed): 18685103, 34423452, 16574152

Participating genes (5): Polg, Polg2, Polrmt, Ssbp1, Twnk